Lipids in Rhodococcus triatomae DSM 44892
Subsystem of EMBL GEMs Rhodococcus triatomae DSM 44892, a genome-scale metabolic model of Rhodococcus triatomae DSM 44892. It holds 5 reactions and 6 genes.
The model file names no subsystems; reactions are grouped by the subsystem or pathway that their identifiers have in BiGG, VMH, KEGG or MetaCyc, so a group may be only a fragment of its pathway.

1. Acetyl CoA C acyltransferase  decanoyl CoA (ACACT5r_1), EC 2.3.1.16
   Acetyl-CoA + Decanoyl CoA <=> 3-Oxododecanoyl-CoA + CoA  (cytosol)
   Genes: WP_072737920.1

2. Acetyl CoA C acyltransferase  dodecanoyl CoA (ACACT6r_1)
   Acetyl-CoA + Dodecanoyl CoA n C120CoA <=> 3-Oxotetradecanoyl-CoA + CoA  (cytosol)
   Genes: WP_072737920.1

3. Acyl CoA dehydrogenase  2 methylbutnoyl CoA (ACOAD20), EC 1.3.99.2
   O2 + 2 2-Methylbutanoyl-CoA => 2 H2O + 2 Trans-2-Methylbut-2-enoyl-CoA  (cytosol)
   Genes: WP_072737342.1 or WP_072738302.1 or WP_072739426.1

4. Acyl CoA dehydrogenase  decanoyl CoA (ACOAD4_1), EC 1.1.1, 1.3.99.3
   NAD+ + Decanoyl CoA <=> Trans-Dec-2-enoyl-CoA + H+ + NADH  (cytosol)
   Genes: WP_072737141.1 or WP_072739843.1

5. Acyl CoA dehydrogenase  dodecanoyl CoA (ACOAD5_1)
   NAD+ + Dodecanoyl CoA n C120CoA <=> H+ + NADH + Trans Dodec 2 enoyl CoA  (cytosol)
   Genes: WP_072737141.1 or WP_072739843.1

Genes: WP_072737920.1, WP_072737342.1, WP_072738302.1, WP_072739426.1, WP_072737141.1, WP_072739843.1